Putative Transporters in Methylomicrobium alcaliphilum 20Z
Subsystem of EMBL GEMs Methylomicrobium alcaliphilum 20Z, a genome-scale metabolic model of Methylomicrobium alcaliphilum 20Z. It holds 3 reactions and 1 gene.
The model file names no subsystems; reactions are grouped by the subsystem or pathway that their identifiers have in BiGG, VMH, KEGG or MetaCyc, so a group may be only a fragment of its pathway.

reaction | equation | compartment | EC | gene rule | PMID
CYNTt2: Cyanate transport via proton symport | Cyanate [extracellular space] + H+ [extracellular space] → Cyanate [cytosol] + H+ [cytosol] | several | - | - | -
GLUABUTt7: 4-aminobutyrate/glutamate antiport | 4-Aminobutanoate [cytosol] + L-Glutamate [extracellular space] ⇌ L-Glutamate [cytosol] + 4-Aminobutanoate [extracellular space] | several | - | - | -
PPPNt2r: 3-phenylpropionate transport via proton symport, reversible | H+ [extracellular space] + Phenylpropanoate [extracellular space] ⇌ H+ [cytosol] + Phenylpropanoate [cytosol] | several | - | WP_014148035.1 | -